# Yersinia infection - Camelus ferus (Wild Bactrian camel)
KEGG pathway cfr05135
Organism: Camelus ferus (Wild Bactrian camel) (Eukaryotes > Animals > Mammals > Artiodactyla)
Derived from the reference map by orthology, which does not show that the pathway is active here.
Class: Human Diseases > Infectious disease: bacterial

Pathogenic Yersinia injects virulent Yersinia outer proteins (Yops) into the host cell through a type three secretion system (T3SS) to express its pathogenicity. Through inactivation of small GTPases by YopT protease, YopE GTPase-activating protein, and YpkA/YopO sequestration of GDP-bound small GTPases, Yersinia prevents its uptake by phagocytic cells and disrupts the actin cytoskeleton. YopH phosphatase shuts down phagocytosis by dephosphorylating key host proteins as well as suppresses T cell activation. Yersinia induces macrophage pyroptosis via YopB/YopD activation of canonical and noncanonical inflammasomes and YopT/YopE-mediated activation of pyrin. These effects are counteracted by YopK and YopM. YopP/J is a member of an ubiquitin-like protein cysteine protease family and simultaneously targets signaling components of the MAPK and NF-kappaB signaling pathways following activation of Toll-like receptor4 to inhibit production of proinflammatory cytokines.

Interactions and regulation (reference wiring, genes placed by orthology)
- ARF6 activates PIP5K1C/PIP5K1B/PIP5K1A.
- PIP5K1C/PIP5K1B/PIP5K1A activates 1-Phosphatidyl-D-myo-inositol 4,5-bisphosphate.
- 102517806 [FCGR2A] indirectly activates RAC1/RAC2/RAC3.
- RAC1/RAC2/RAC3 activates PIP5K1C/PIP5K1B/PIP5K1A, WASL and BAIAP2/102515617 [BAIAP2].
- WASL activates ACTR2 group (ACTR2, ACTR3, ACTR3B, ARPC5L, ARPC5, ARPC4, ARPC3, ARPC1B, ARPC1A, ARPC2, 102509395 [ARPC5]).
- ACTR2 group activates ACTB group (ACTB, ACTG1, 102509393 [ACTB_G1], 102516333 [ACTB_G1], 116660822 [ACTB_G1]).
- BAIAP2/102515617 [BAIAP2] activates WASF2.
- WASF2 activates ACTR2 group.
- WIPF1/WIPF2/WIPF3 activates WASL.
- FN1 activates the complex of ITGB1 + ITGA4/ITGA5.
- The complex of ITGB1 + ITGA4/ITGA5 activates SRC and PTK2B.
- The complex of ITGB1 + ITGA4/ITGA5 binds FYB1 and SKAP2.
- The complex of ITGB1 + ITGA4/ITGA5 indirectly activates RHOG/102520088 [RHOG]/102517651 [RHOG].
- SRC activates the complex of BCAR1 + CRKL/CRK, GIT2, ARHGEF7 and PXN by phosphorylation.
- The complex of BCAR1 + CRKL/CRK activates the complex of DOCK1 + ELMO1/ELMO2.
- The complex of DOCK1 + ELMO1/ELMO2 activates RAC1/RAC2/RAC3.
- PXN activates ARHGEF7, GIT2 and the complex of BCAR1 + CRKL/CRK.
- GIT2 activates CDC42.
- CDC42 activates WAS.
- WAS activates ACTR2 group.
- ARHGEF7 activates CDC42.
- RHOG/102520088 [RHOG]/102517651 [RHOG] activates the complex of DOCK1 + ELMO1/ELMO2.
- PTK2B activates PXN, the complex of BCAR1 + CRKL/CRK and ARHGEF12/ARHGEF1/ARHGEF28 by phosphorylation.
- ARHGEF12/ARHGEF1/ARHGEF28 activates RHOA.
- RHOA activates ROCK1/ROCK2.
- GNAQ activates ARHGEF12/ARHGEF1/ARHGEF28.
- RAC1 activates LIMK1.
- LIMK1 indirectly activates CASP1.
- RHOA activates PKN1/PKN2.
- PKN1/PKN2 inhibits MEFV by phosphorylation.
- MEFV activates the complex of 102513340 [PYCARD] + CASP1.
- The complex of 102513340 [PYCARD] + CASP1 activates IL18 and IL1B.
- RPS6KA3 group (RPS6KA3, RPS6KA1, RPS6KA6, RPS6KA2) inhibits MEFV by phosphorylation.
- The complex of IKBKB + CHUK + IKBKG phosphorylates NFKBIA.
- NFKBIA activates NFKB1/RELA by dissociation.
- NFKB1/RELA induces expression of TNF, IL6, IL1B and CXCL8.
- NLRP3 activates the complex of 102513340 [PYCARD] + CASP1.
- NLRC4 activates the complex of 102513340 [PYCARD] + CASP1.
- Lipopolysaccharide activates TLR4.
- TLR4 activates MYD88, TICAM1 and PIK3CA group (PIK3CA, PIK3CD, PIK3CB, PIK3R2, PIK3R1, 102505690 [PIK3R1_2_3]).
- MYD88 activates the complex of IRAK1 + IRAK4.
- The complex of IRAK1 + IRAK4 activates TRAF6/TRAF2.
- TRAF6/TRAF2 activates the complex of MAP3K7 + TAB1 + TAB2.
- The complex of MAP3K7 + TAB1 + TAB2 activates IKBKB, MAP2K3/MAP2K6 and MAP2K4/MAP2K7 by phosphorylation.
- The complex of MAP3K7 + TAB1 + TAB2 indirectly activates MAP2K1/MAP2K2.
- MAP2K1/MAP2K2 activates MAPK1/MAPK3 by phosphorylation.
- MAPK1/MAPK3 activates FOS/JUN by phosphorylation.
- FOS/JUN induces expression of TNF, IL6, IL1B, CXCL8 and IFNB1.
- MAP2K4/MAP2K7 activates MAPK9/MAPK10/MAPK8 by phosphorylation.
- MAPK9/MAPK10/MAPK8 activates FOS/JUN by phosphorylation.
- MAP2K3/MAP2K6 activates MAPK12 group (MAPK12, MAPK11, MAPK13, MAPK14) by phosphorylation.
- MAPK12 group activates FOS/JUN by phosphorylation.
- PIK3CA group activates Phosphatidylinositol-3,4,5-trisphosphate.
- Phosphatidylinositol-3,4,5-trisphosphate activates AKT2 group (AKT2, AKT3, AKT1, 102519101 [AKT]).
- AKT2 group inhibits GSK3B by phosphorylation.
- AKT2 group indirectly induces expression of 102515788 [CCL2].
- TICAM1 indirectly activates TBK1, MAP2K4/MAP2K7, MAP2K3/MAP2K6 and MAP2K1/MAP2K2.
- TBK1 indirectly activates IRF3.
- IRF3 induces expression of IFNB1.
- 102514844 [TRAV] binds 102509559 [ZAP70].
- 102509559 [ZAP70] activates LAT, LCP2 and VAV1/VAV2/VAV3 by phosphorylation.
- VAV1/VAV2/VAV3 indirectly activates NFATC1/NFATC2/NFATC3, FOS/JUN and NFKB1/RELA.
- NFKB1/RELA induces expression of IL2 and IL10.
- FOS/JUN induces expression of IL2 and IL10.
- NFATC1/NFATC2/NFATC3 induces expression of IL2 and IL10.
- LCP2 activates PLCG1.
- LCP2 indirectly activates NFATC1/NFATC2/NFATC3, FOS/JUN and NFKB1/RELA.
- PLCG1 activates D-myo-Inositol 1,4,5-trisphosphate.
- LAT activates PLCG1.
- LAT indirectly activates NFATC1/NFATC2/NFATC3, FOS/JUN and NFKB1/RELA.
- The complex of LCK + CD4/CD8A/CD8B activates 102509559 [ZAP70] by phosphorylation.
- Calcium cation indirectly activates NFATC1/NFATC2/NFATC3, FOS/JUN and NFKB1/RELA.

Genes
- FN1 (102518759): fibronectin isoform X1 [K05717]
- ITGA4 (102520363): integrin alpha-4 isoform X1 [K06483]
- ITGA5 (102507691): integrin alpha-5 [K06484]
- ITGB1 (102509512): integrin beta-1 isoform X1 [K05719]
- 102520088: rho-related GTP-binding protein RhoG [K07863]
- RHOG (102512999): rho-related GTP-binding protein RhoG [K07863]
- 102517651: rho-related GTP-binding protein RhoG [K07863]
- SRC (102520048): proto-oncogene tyrosine-protein kinase Src isoform X1 [K05704; EC 2.7.10.2]
- PTK2B (102520664): protein-tyrosine kinase 2-beta isoform X1 [K05871; EC 2.7.10.2]
- CRKL (102516584): crk-like protein [K04438]
- CRK (102511476): adapter molecule crk isoform X1 [K04438]
- BCAR1 (102522119): breast cancer anti-estrogen resistance protein 1 isoform X1 [K05726]
- ELMO1 (102523792): engulfment and cell motility protein 1 isoform X3 [K12366]
- ELMO2 (102511400): engulfment and cell motility protein 2 isoform X1 [K18985]
- DOCK1 (102514294): LOW QUALITY PROTEIN: dedicator of cytokinesis protein 1 [K13708]
- 102517806: low affinity immunoglobulin gamma Fc region receptor II-like isoform X1 [K06472]
- RAC1 (102516893): ras-related C3 botulinum toxin substrate 1 isoform X1 [K04392]
- RAC2 (102519112): ras-related C3 botulinum toxin substrate 2 isoform X1 [K07860]
- RAC3 (102508710): ras-related C3 botulinum toxin substrate 3 isoform X1 [K07861]
- PIP5K1C (102517441): phosphatidylinositol 4-phosphate 5-kinase type-1 gamma isoform X1 [K00889; EC 2.7.1.68]
- PIP5K1B (102505269): phosphatidylinositol 4-phosphate 5-kinase type-1 beta isoform X1 [K00889; EC 2.7.1.68]
- PIP5K1A (102516377): phosphatidylinositol 4-phosphate 5-kinase type-1 alpha isoform X6 [K00889; EC 2.7.1.68]
- ARF6 (102517843): ADP-ribosylation factor 6 [K07941]
- WASL (102504610): neural Wiskott-Aldrich syndrome protein isoform X1 [K23612]
- ACTR2 (102507886): actin-related protein 2 [K17260]
- ACTR3 (102517791): actin-related protein 3 [K18584]
- ACTR3B (102506683): LOW QUALITY PROTEIN: actin-related protein 3B [K18584]
- ARPC1B (102516801): actin-related protein 2/3 complex subunit 1B [K05757]
- ARPC1A (102514488): actin-related protein 2/3 complex subunit 1A [K05757]
- ARPC2 (102513102): actin-related protein 2/3 complex subunit 2 [K05758]
- ARPC3 (102506971): actin-related protein 2/3 complex subunit 3 [K05756]
- ARPC4 (102515804): actin-related protein 2/3 complex subunit 4 [K05755]
- ARPC5L (102517144): actin-related protein 2/3 complex subunit 5-like protein [K05754]
- 102509395: actin related protein 2/3 complex, subunit 5 [K05754]
- ARPC5 (102511602): actin-related protein 2/3 complex subunit 5 [K05754]
- ACTB (102514032): actin, cytoplasmic 1 [K05692]
- 102509393: actin, cytoplasmic 1 [K05692]
- 102516333: LOW QUALITY PROTEIN: actin, clone 302 [K05692]
- 116660822: actin, cytoplasmic 1-like isoform X1 [K05692]
- ACTG1 (102519581): actin, cytoplasmic 2 [K05692]
- WIPF1 (102514022): WAS/WASL-interacting protein family member 1 [K19475]
- WIPF2 (102524367): WAS/WASL-interacting protein family member 2 isoform X1 [K19475]
- WIPF3 (102515435): WAS/WASL-interacting protein family member 3 [K19475]
- BAIAP2 (102513169): brain-specific angiogenesis inhibitor 1-associated protein 2 isoform X1 [K05627]
- 102515617: LOW QUALITY PROTEIN: brain-specific angiogenesis inhibitor 1-associated protein 2-like [K05627]
- WASF2 (102519425): wiskott-Aldrich syndrome protein family member 2 [K05748]
- PXN (102517844): paxillin isoform X1 [K05760]
- GIT2 (102514698): ARF GTPase-activating protein GIT2 isoform X1 [K12487]
- ARHGEF7 (102518885): rho guanine nucleotide exchange factor 7 isoform X1 [K13710]
- CDC42 (102514486): cell division control protein 42 homolog isoform X1 [K04393]
- WAS (102512738): wiskott-Aldrich syndrome protein isoform X1 [K05747]
- GNAQ (102508547): guanine nucleotide-binding protein G(q) subunit alpha isoform X1 [K04634]
- ARHGEF12 (102524302): rho guanine nucleotide exchange factor 12 isoform X1 [K07532]
- ARHGEF1 (102504201): rho guanine nucleotide exchange factor 1 isoform X1 [K12330]
- ARHGEF28 (102513248): rho guanine nucleotide exchange factor 28 isoform X7 [K21072]
- RHOA (102507993): transforming protein RhoA [K04513]
- ROCK1 (102520724): rho-associated protein kinase 1 isoform X1 [K04514; EC 2.7.11.39]
- ROCK2 (102512572): rho-associated protein kinase 2 isoform X1 [K17388; EC 2.7.11.39]
- FYB1 (102507177): FYN-binding protein 1 isoform X3 [K17698]
- SKAP2 (102504811): src kinase-associated phosphoprotein 2 isoform X1 [K23471]
- NLRP3 (102520415): NACHT, LRR and PYD domains-containing protein 3 [K12800]
- NLRC4 (102524619): LOW QUALITY PROTEIN: NLR family CARD domain-containing protein 4 [K12805]
- PKN1 (102520463): serine/threonine-protein kinase N1 isoform X1 [K06071; EC 2.7.11.13]
- PKN2 (102522754): serine/threonine-protein kinase N2 isoform X1 [K23691; EC 2.7.11.13]
- RPS6KA3 (102512022): ribosomal protein S6 kinase alpha-3 isoform X1 [K04373; EC 2.7.11.1]
- RPS6KA1 (102517811): ribosomal protein S6 kinase alpha-1 isoform X1 [K04373; EC 2.7.11.1]
- RPS6KA6 (102523898): ribosomal protein S6 kinase alpha-6 isoform X1 [K04373; EC 2.7.11.1]
- RPS6KA2 (102522399): LOW QUALITY PROTEIN: ribosomal protein S6 kinase alpha-2 [K04373; EC 2.7.11.1]
- MEFV (102523814): pyrin isoform X2 [K12803]
- LIMK1 (102514976): LIM domain kinase 1 isoform X1 [K05743; EC 2.7.11.1]
- 102513340: apoptosis-associated speck-like protein containing a CARD isoform X1 [K12799]
- CASP1 (102514999): caspase-1 [K01370; EC 3.4.22.36]
- IL18 (102520544): interleukin-18 isoform X3 [K05482]
- IL1B (102521979): interleukin-1 beta [K04519]
- TLR4 (102522349): toll-like receptor 4 isoform X1 [K10160]
- MYD88 (102506575): myeloid differentiation primary response protein MyD88 isoform X1 [K04729]
- IRAK4 (102518467): interleukin-1 receptor-associated kinase 4 [K04733; EC 2.7.11.1]
- IRAK1 (102523767): interleukin-1 receptor-associated kinase 1 [K04730; EC 2.7.11.1]
- TRAF6 (102520181): TNF receptor-associated factor 6 [K03175; EC 2.3.2.27]
- TRAF2 (102511649): TNF receptor-associated factor 2 isoform X1 [K03173; EC 2.3.2.27]
- TAB1 (102508813): TGF-beta-activated kinase 1 and MAP3K7-binding protein 1 [K04403]
- TAB2 (102516031): TGF-beta-activated kinase 1 and MAP3K7-binding protein 2 isoform X1 [K04404]
- MAP3K7 (102519538): mitogen-activated protein kinase kinase kinase 7 isoform X1 [K04427; EC 2.7.11.25]
- IKBKG (102519782): NF-kappa-B essential modulator isoform X1 [K07210]
- CHUK (102503497): inhibitor of nuclear factor kappa-B kinase subunit alpha isoform X1 [K04467; EC 2.7.11.10]
- IKBKB (102508142): inhibitor of nuclear factor kappa-B kinase subunit beta [K07209; EC 2.7.11.10]
- NFKBIA (102519409): NF-kappa-B inhibitor alpha [K04734]
- NFKB1 (102505905): nuclear factor NF-kappa-B p105 subunit isoform X1 [K02580]
- RELA (102506204): transcription factor p65 isoform X1 [K04735]
- MAP2K1 (102515937): dual specificity mitogen-activated protein kinase kinase 1 [K04368; EC 2.7.12.2]
- MAP2K2 (102511209): dual specificity mitogen-activated protein kinase kinase 2 isoform X1 [K04369; EC 2.7.12.2]
- MAPK1 (102517586): mitogen-activated protein kinase 1 [K04371; EC 2.7.11.24]
- MAPK3 (102521659): mitogen-activated protein kinase 3 [K04371; EC 2.7.11.24]
- MAP2K3 (102523780): dual specificity mitogen-activated protein kinase kinase 3 isoform X1 [K04432; EC 2.7.12.2]
- MAP2K6 (102519784): dual specificity mitogen-activated protein kinase kinase 6 [K04433; EC 2.7.12.2]
- MAPK12 (102516847): mitogen-activated protein kinase 12 isoform X1 [K04441; EC 2.7.11.24]
- MAPK11 (102519781): mitogen-activated protein kinase 11 [K04441; EC 2.7.11.24]
- MAPK13 (102511298): mitogen-activated protein kinase 13 isoform X1 [K04441; EC 2.7.11.24]
- MAPK14 (102511078): mitogen-activated protein kinase 14 isoform X1 [K04441; EC 2.7.11.24]
- MAP2K4 (102513578): dual specificity mitogen-activated protein kinase kinase 4 isoform X1 [K04430; EC 2.7.12.2]
- MAP2K7 (102506459): dual specificity mitogen-activated protein kinase kinase 7 isoform X1 [K04431; EC 2.7.12.2]
- MAPK9 (102518561): mitogen-activated protein kinase 9 isoform X1 [K04440; EC 2.7.11.24]
- MAPK10 (102509448): mitogen-activated protein kinase 10 isoform X1 [K04440; EC 2.7.11.24]
- MAPK8 (102503577): mitogen-activated protein kinase 8 isoform X1 [K04440; EC 2.7.11.24]
- FOS (102519397): proto-oncogene c-Fos [K04379]
- JUN (102516943): transcription factor AP-1 [K04448]
- TICAM1 (102522409): TIR domain-containing adapter molecule 1 [K05842]
- TBK1 (102514948): serine/threonine-protein kinase TBK1 isoform X1 [K05410; EC 2.7.11.10]
- IRF3 (102506077): interferon regulatory factor 3 isoform X1 [K05411]
- TNF (102510424): tumor necrosis factor [K03156]
- IL6 (102515320): interleukin-6 [K05405]
- CXCL8 (102506409): interleukin-8 [K10030]
- IFNB1 (102513411): interferon beta [K05415]
- PIK3CA (102523502): phosphatidylinositol 4,5-bisphosphate 3-kinase catalytic subunit alpha isoform [K00922; EC 2.7.1.153]
- PIK3CD (102518643): LOW QUALITY PROTEIN: phosphatidylinositol 4,5-bisphosphate 3-kinase catalytic subunit delta isoform [K00922; EC 2.7.1.153]
- PIK3CB (102519994): phosphatidylinositol 4,5-bisphosphate 3-kinase catalytic subunit beta isoform [K00922; EC 2.7.1.153]
- PIK3R2 (102513205): phosphatidylinositol 3-kinase regulatory subunit beta isoform X1 [K02649]
- 102505690: phosphoinositide-3-kinase regulatory subunit alpha/beta/delta [K02649]
- PIK3R1 (102520923): phosphatidylinositol 3-kinase regulatory subunit alpha isoform X2 [K02649]
- AKT2 (102503460): RAC-beta serine/threonine-protein kinase isoform X1 [K04456; EC 2.7.11.1]
- AKT3 (102515350): RAC-gamma serine/threonine-protein kinase isoform X1 [K04456; EC 2.7.11.1]
- 102519101: RAC-gamma serine\/threonine-protein kinase-like [K04456; EC 2.7.11.1]
- AKT1 (106729149): LOW QUALITY PROTEIN: RAC-alpha serine/threonine-protein kinase [K04456; EC 2.7.11.1]
- GSK3B (102504696): glycogen synthase kinase-3 beta isoform X1 [K03083; EC 2.7.11.26]
- 102515788: C-C motif chemokine 2 [K14624]
- CD4 (102506854): T-cell surface glycoprotein CD4 [K06454]
- CD8A (102503671): T-cell surface glycoprotein CD8 alpha chain [K06458]
- CD8B (102524436): T-cell surface glycoprotein CD8 beta chain [K06459]
- LCK (102507741): tyrosine-protein kinase Lck isoform X1 [K05856; EC 2.7.10.2]
- 102514844: T cell receptor alpha chain V region [K10784]
- 102509559: tyrosine-protein kinase ZAP-70 isoform X1 [K07360; EC 2.7.10.2]
- LAT (102510688): linker for activation of T-cells family member 1 isoform X2 [K07362]
- LCP2 (102510873): lymphocyte cytosolic protein 2 isoform X1 [K07361]
- VAV1 (102511438): proto-oncogene vav [K05730]
- VAV2 (102509705): guanine nucleotide exchange factor VAV2 isoform X1 [K05730]
- VAV3 (102518740): LOW QUALITY PROTEIN: guanine nucleotide exchange factor VAV3 [K05730]
- PLCG1 (102524452): 1-phosphatidylinositol 4,5-bisphosphate phosphodiesterase gamma-1 isoform X1 [K01116; EC 3.1.4.11]
- NFATC1 (102523589): nuclear factor of activated T-cells, cytoplasmic 1 isoform X1 [K04446]
- NFATC2 (102521501): nuclear factor of activated T-cells, cytoplasmic 2 isoform X1 [K17332]
- NFATC3 (102514634): nuclear factor of activated T-cells, cytoplasmic 3 isoform X1 [K17333]
- IL2 (102514894): interleukin-2 [K05429]
- IL10 (102518112): interleukin-10 [K05443]

Compounds on the reference map, across all species
Calcium cation; Lipopolysaccharide; D-myo-Inositol 1,4,5-trisphosphate; 1-Phosphatidyl-D-myo-inositol 4,5-bisphosphate; Phosphatidylinositol-3,4,5-trisphosphate

Related pathways
- Focal adhesion; Toll-like receptor signaling pathway; NOD-like receptor signaling pathway; T cell receptor signaling pathway; Fc gamma R-mediated phagocytosis; Regulation of actin cytoskeleton
